L-valine biosynthesis in Acidipropionibacterium jensenii

Class: Amino-acid biosynthesis. Proteins placed by automatic annotation (unreviewed entries).

Sub-pathway: L-valine from pyruvate
Step 1 of 4: acetolactate synthase (EC 2.2.1.6). Genes: ilvB1 (NCTC13652_01018, A0A3S4WW95), ilvH (NCTC13652_01017, A0A448NY30)
  2 pyruvate + H(+) = (2S)-2-acetolactate + CO2 [RHEA:25249]
Step 2 of 4: ketol-acid reductoisomerase (NADP(+)) (EC 1.1.1.86); ketol-acid reductoisomerase [NAD(P)(+)] (EC 1.1.1.383). Genes: ilvC (NCTC13652_01016, A0A3S4V664)
  (2R)-2,3-dihydroxy-3-methylbutanoate + NADP(+) = (2S)-2-acetolactate + NADPH + H(+) [RHEA:22068]
  (2R,3R)-2,3-dihydroxy-3-methylpentanoate + NADP(+) = (S)-2-ethyl-2-hydroxy-3-oxobutanoate + NADPH + H(+) [RHEA:13493]
Step 3 of 4: dihydroxy-acid dehydratase (EC 4.2.1.9). Genes: ilvD (NCTC13652_02050, A0A448P0Z5)
  (2R)-2,3-dihydroxy-3-methylbutanoate = 3-methyl-2-oxobutanoate + H2O [RHEA:24809]
  (2R,3R)-2,3-dihydroxy-3-methylpentanoate = (S)-3-methyl-2-oxopentanoate + H2O [RHEA:27694]
Step 4 of 4: branched-chain-amino-acid transaminase (EC 2.6.1.42). Genes: ilvE (NCTC13652_01013, A0A3S4YNG9)
  L-leucine + 2-oxoglutarate = 4-methyl-2-oxopentanoate + L-glutamate [RHEA:18321]
  L-valine + 2-oxoglutarate = 3-methyl-2-oxobutanoate + L-glutamate [RHEA:24813]
  L-isoleucine + 2-oxoglutarate = (S)-3-methyl-2-oxopentanoate + L-glutamate [RHEA:24801]
